Phosphatidylethanolamine biosynthesis in Mycolicibacterium moriokaense

Class: Phospholipid metabolism. Proteins placed by automatic annotation (unreviewed entries).

Sub-pathway: phosphatidylethanolamine from CDP-diacylglycerol
Step 2 of 2: phosphatidylserine decarboxylase (EC 4.1.1.65). Genes: psd (C8E89_13121, A0A318HIX4)
  a 1,2-diacyl-sn-glycero-3-phospho-L-serine + H(+) = a 1,2-diacyl-sn-glycero-3-phosphoethanolamine + CO2 [RHEA:20828]
